# Arginine biosynthesis - Clostridium sp. AWRP
KEGG pathway clos00220
Organism: Clostridium sp. AWRP (Prokaryotes > Bacteria > Clostridia > Clostridium)
Projected from a reference pathway through KEGG orthologs, so not all of it need apply to this organism.
Class: Metabolism > Amino acid metabolism

Ornithine biosynthesis, glutamate => ornithine (module M00028, complete in this genome):
Step 1: L-Glutamate => N-Acetyl-L-glutamate. Acetyl-CoA + L-Glutamate <=> CoA + N-Acetyl-L-glutamate (R00259, EC 2.3.1.1). Catalysed by glutamate N-acetyltransferase / amino-acid N-acetyltransferase: argJ (DMR38_11070); N-acetylglutamate synthase: DMR38_15820.
Step 2: N-Acetyl-L-glutamate => N-Acetyl-L-glutamate 5-phosphate. ATP + N-Acetyl-L-glutamate <=> ADP + N-Acetyl-L-glutamate 5-phosphate (R02649, EC 2.7.2.8). Catalysed by acetylglutamate kinase: argB (DMR38_11065).
Step 3: N-Acetyl-L-glutamate 5-phosphate => N-Acetyl-L-glutamate 5-semialdehyde. N-Acetyl-L-glutamate 5-semialdehyde + Orthophosphate + NADP+ <=> N-Acetyl-L-glutamate 5-phosphate + NADPH + H+ (R03443, EC 1.2.1.38). Catalysed by N-acetyl-gamma-glutamyl-phosphate reductase: DMR38_11075.
Step 4: N-Acetyl-L-glutamate 5-semialdehyde => N-Acetylornithine. N-Acetylornithine + 2-Oxoglutarate <=> N-Acetyl-L-glutamate 5-semialdehyde + L-Glutamate (R02283, EC 2.6.1.11). Catalysed by acetylornithine/N-succinyldiaminopimelate aminotransferase: DMR38_11060.
Step 5: N-Acetylornithine <=> L-Ornithine. N-Acetylornithine + L-Glutamate <=> L-Ornithine + N-Acetyl-L-glutamate (R02282, EC 2.3.1.35). Catalysed by glutamate N-acetyltransferase / amino-acid N-acetyltransferase: argJ.

Arginine biosynthesis, ornithine => arginine (module M00844, complete in this genome):
Step 1: Carbamoyl phosphate + L-Ornithine => L-Citrulline. Carbamoyl phosphate + L-Ornithine <=> Orthophosphate + L-Citrulline (R01398, EC 2.1.3.3). Catalysed by ornithine carbamoyltransferase: argF (DMR38_04365), argF (DMR38_13040), argF (DMR38_16095).
Step 2: L-Citrulline + L-Aspartate => N-(L-Arginino)succinate. ATP + L-Citrulline + L-Aspartate <=> AMP + Diphosphate + N-(L-Arginino)succinate (R01954, EC 6.3.4.5). Catalysed by argininosuccinate synthase: DMR38_03190.
Step 3: N-(L-Arginino)succinate => L-Arginine + Fumarate. N-(L-Arginino)succinate <=> Fumarate + L-Arginine (R01086, EC 4.3.2.1). Catalysed by argininosuccinate lyase: argH (DMR38_03195).

Ornithine-ammonia cycle (module M00978, partly present):
Step 1: Ammonia => L-Glutamine. ATP + L-Glutamate + Ammonia <=> ADP + Orthophosphate + L-Glutamine (R00253, EC 6.3.1.2). Catalysed by glutamine synthetase: DMR38_21060.
Step 2: L-Glutamine => Carbamoyl phosphate. 2 ATP + L-Glutamine + HCO3- + H2O <=> 2 ADP + Orthophosphate + L-Glutamate + Carbamoyl phosphate (R00575, EC 6.3.5.5). Catalysed by carbamoyl-phosphate synthase large subunit: carB (DMR38_01860), carB (DMR38_13030); carbamoyl-phosphate synthase small subunit: carA (DMR38_01855), carA (DMR38_13035).
Step 3: Carbamoyl phosphate => L-Citrulline. Reaction R01398 (argF), as in step 1 of module M00844.
Step 4: L-Citrulline => N-(L-Arginino)succinate. Reaction R01954 (DMR38_03190), as in step 2 of module M00844.
Step 5: N-(L-Arginino)succinate => L-Arginine. Reaction R01086 (argH), as in step 3 of module M00844.
Step 6: L-Arginine => CO2 + Ammonia. Reaction R13308. No gene is listed for this step.

Further reactions:
L-Arginine => L-Ornithine + Urea. L-Arginine + H2O <=> L-Ornithine + Urea (R00551, EC 3.5.3.1). Catalysed by arginase: rocF (DMR38_11290).
Ammonia <=> Carbamoyl phosphate. ATP + Ammonia + HCO3- <=> ADP + Carbamoyl phosphate + H2O (R00150, EC 2.7.2.2). Catalysed by carbamate kinase: arcC (DMR38_04375), arcC (DMR38_12220), arcC (DMR38_14255), arcC (DMR38_16090), DMR38_21365.
L-Glutamate <=> Ammonia. L-Glutamate + NADP+ + H2O <=> 2-Oxoglutarate + Ammonia + NADPH + H+ (R00248, EC 1.4.1.4). Catalysed by glutamate dehydrogenase (NADP+): DMR38_01220.
L-Arginine <=> L-Citrulline. L-Arginine + H2O <=> L-Citrulline + Ammonia (R00552, EC 3.5.3.6). Catalysed by arginine deiminase: arcA (DMR38_04360).
L-Glutamine => Ammonia. L-Glutamine + H2O <=> L-Glutamate + Ammonia (R00256, EC 6.3.5.5). Catalysed by carbamoyl-phosphate synthase large subunit: carB; carbamoyl-phosphate synthase small subunit: carA.
2-Oxoglutarate => L-Glutamate. L-Aspartate + 2-Oxoglutarate <=> Oxaloacetate + L-Glutamate (R00355, EC 2.6.1.1). Catalysed by aspartate aminotransferase: DMR38_06755, DMR38_10925; aspartate aminotransferase: DMR38_01955.

Compounds on the reference map, across all species:
CO2; Ammonia; L-Glutamate; 2-Oxoglutarate; L-Aspartate; L-Arginine; L-Glutamine; L-Ornithine; Urea; Fumarate; Carbamoyl phosphate; L-Citrulline; N-Acetylornithine; N-Acetyl-L-glutamate; Urea-1-carboxylate; N-Acetyl-L-glutamate 5-semialdehyde; N-(L-Arginino)succinate; N-Acetyl-L-glutamate 5-phosphate; N-Acetyl-L-citrulline; LysW-L-glutamate; LysW-L-glutamyl 5-phosphate; LysW-L-glutamate 5-semialdehyde; LysW-L-ornithine

Modules complete in this genome:
Ornithine biosynthesis, glutamate => ornithine (M00028)
Arginine biosynthesis, ornithine => arginine (M00844)

Related pathways:
Citrate cycle (TCA cycle); Pyrimidine metabolism; Alanine, aspartate and glutamate metabolism; Arginine and proline metabolism; D-Amino acid metabolism; Nitrogen metabolism
